CoA synthesis in Brachybacterium paraconglomeratum LC44
Subsystem of AGORA2 Brachybacterium paraconglomeratum LC44, a genome-scale metabolic model of Brachybacterium paraconglomeratum LC44, version 2.01. It holds 12 reactions and 13 genes.

1. acyl-carrier protein synthase, EC 2.7.8.7
   apoprotein + CoA => acyl carrier protein + H+ + adenosine 3,5-bismonophosphate(4-)  (cytosol)
   Genes: g.23654.CDS.952

2. ATP:Pantothenate 4-Phosphotransferase, EC 2.7.1.33
   ATP + pantetheine <=> ADP + H+ + Pantetheine 4-phosphate  (cytosol)
   Genes: 1064537.3.1171_7.peg or 1064537.3.834_7.peg

3. Phosphopantetheine Adenylyltransferase (Ec 2.7.7.3)
   ATP + H+ + Pantetheine 4-phosphate => Dephospho-CoA + Diphosphate  (cytosol)
   Genes: 1064537.3.1518_16.peg or 1064537.3.1678_16.peg or 1064537.3.3172_15.peg

4. Dephospho Coenzyme A Kinase, EC 2.7.1.24
   ATP + Dephospho-CoA => ADP + CoA + H+  (cytosol)
   Genes: 1064537.3.1587_12.peg

5. 2 dehydropantoate formaldehyde lyase 3 methyl 2 oxobutanoate forming
   2-Dehydropantoate <=> 3-methyl-2-oxobutanoate + formaldehyde  (cytosol)
   Genes: g.23654.CDS.1658

6. 3-methyl-2-oxobutanoate hydroxymethyltransferase, EC 2.1.2.11
   3-methyl-2-oxobutanoate + H2O + 5,10-Methylenetetrahydrofolate => 2-Dehydropantoate + 5,6,7,8-Tetrahydrofolate  (cytosol)
   Genes: 1064537.3.2563.peg

7. 2 dehydropantoate 2 reductase, EC 1.1.1.169
   2-Dehydropantoate + H+ + NADPH <=> NADP+ + (R)-Pantoate  (cytosol)
   Genes: g.23654.CDS.3281

8. pantothenate synthase, EC 6.3.2.1
   beta-alanine + ATP + (R)-Pantoate => AMP + H+ + (R)-Pantothenate + Diphosphate  (cytosol)
   Genes: 1064537.3.1958.peg

9. Pantothenate Kinase, EC 2.7.1.33
   ATP + (R)-Pantothenate => D-4-Phosphopantothenate + ADP + H+  (cytosol)
   Genes: 1064537.3.1171_7.peg or 1064537.3.834_7.peg

10. Phosphopantothenate-Cysteine Ligase, EC 6.3.2.-, 6.3.2.5
   D-4-Phosphopantothenate + ATP + L-cysteine => N-((R)-4-Phosphopantothenoyl)-L-cysteine + AMP + H+ + Diphosphate  (cytosol)
   Genes: 1064537.3.peg.1559

11. Phosphopantothenoylcysteine Decarboxylase, EC 4.1.1.36
   N-((R)-4-Phosphopantothenoyl)-L-cysteine + H+ => CO2 + Pantetheine 4-phosphate  (cytosol)
   Genes: 1064537.3.1559.peg

12. (R)-4-Phosphopantothenate:L-Cysteine Ligase Ec:6.3.2.5
   D-4-Phosphopantothenate + CTP + L-cysteine => N-((R)-4-Phosphopantothenoyl)-L-cysteine + CMP + H+ + Diphosphate  (cytosol)
   Genes: 1064537.3.1559.peg

Genes: g.23654.CDS.1658, g.23654.CDS.952, 1064537.3.1587_12.peg, g.23654.CDS.3281, 1064537.3.2563.peg, 1064537.3.1958.peg, 1064537.3.1171_7.peg, 1064537.3.834_7.peg, 1064537.3.1559.peg, 1064537.3.peg.1559, 1064537.3.1518_16.peg, 1064537.3.1678_16.peg, 1064537.3.3172_15.peg